Phenylalanine, tyrosine and tryptophan biosynthesis in Amedibacterium intestinale
Subsystem of 2583452.3 (emmamglass/ProbioticsAndWomensHealth), a genome-scale metabolic model of Amedibacterium intestinale. It holds 14 reactions and 21 genes.
The model file names no subsystems; reactions are grouped by the subsystem or pathway that their identifiers have in BiGG, VMH, KEGG or MetaCyc, so a group may be only a fragment of its pathway.
The model names genes by KEGG entries, such as puv:PUV_21100. These are probably homologs, not this organism's own genes.

- Shikimate + NADP <-> NADPH + H+ + 3-Dehydroshikimate in the cytosol. Shikimate 5-Dehydrogenase (EC 1.1.1.25, 1.1.1.282), encoded by puv:PUV_21100 or ptp:RCA23_c30470 or aarg:Aargi30884_05940 or absi:A9CBEGH2_07250 or fpla:A4U99_01790.
- 5-Dehydroquinate <-> 3-Dehydroshikimate + H2O in the cytosol. 3-DEHYDROQUINATE-DEHYDRATASE-RXN (EC 4.2.1.10), encoded by puv:PUV_21100 or aarg:Aargi30884_05860.
- Oxaloacetate + Pretyrosine <-> L-Aspartate + Prephenate in the cytosol. L-arogenate:2-oxoglutarate aminotransferase (EC 2.6.1.57, 2.6.1.78), encoded by mdv:C5Q96_00430 or erb:A4V01_01510.
- H+ + Prephenate -> H2O + CO2 + Phenylpyruvate in the cytosol. Prephenate Dehydratase (EC 4.2.1.51, 4.2.1.91), encoded by smaf:D781_4181 or bagr:BA6348_04230 or aarg:Aargi30884_23500.
- NAD + Prephenate -> NADH + CO2 + p-hydroxyphenylpyruvate in the cytosol. Prephenate Dehydrogenase (EC 1.3.1.12), encoded by aarg:Aargi30884_23440.
- H+ + Pretyrosine -> H2O + CO2 + L-Phenylalanine in the cytosol. L-Arogenate hydro-lyase (decarboxylating) (EC 4.2.1.51, 4.2.1.91), encoded by smaf:D781_4181 or bagr:BA6348_04230 or aarg:Aargi30884_23500.
- H2O + Phosphoenolpyruvate + D-Erythrose4-phosphate -> Phosphate + DAHP in the cytosol. Dahpsyn-Rxn.N (EC 2.5.1.54, 4.1.2.15), encoded by aarg:Aargi30884_05950 or aarg:Aargi30884_23460.
- DAHP -> 5-Dehydroquinate + Phosphate in the cytosol. 3-Dehydroquinate-Synthase-Rxn.D (EC 4.2.3.4), encoded by aarg:Aargi30884_23480.
- 3-phosphoshikimate + Phosphoenolpyruvate -> Phosphate + 5-O--1-Carboxyvinyl-3-phosphoshikimate in the cytosol. 3-Phosphoshikimate 1-Carboxyvinyltransferase (EC 2.5.1.19), encoded by absi:A9CBEGH2_20930.
- 5-O--1-Carboxyvinyl-3-phosphoshikimate -> Phosphate + Chorismate in the cytosol. Chorismate Synthase (EC 4.2.3.5), encoded by aarg:Aargi30884_23470.
- Chorismate -> Prephenate in the cytosol. Chorismate Mutase (EC 5.4.99.5), encoded by jar:G7057_06415 or aarg:Aargi30884_29180 or aarg:Aargi30884_23500.
- L-Glutamine + Chorismate -> Pyruvate + L-Glutamate + H+ + Anthranilate in the cytosol. ANS (EC 4.1.3.27), encoded by bxe:Bxe_A0954.
- Anthranilate + PRPP -> N-5-phosphoribosyl-anthranilate + PPi + H+ in the cytosol. ANPRT (EC 2.4.2.18), encoded by daa:AKL17_1428.
- NH3 + Chorismate -> H2O + Pyruvate + H+ + Anthranilate in the cytosol. Chorismate Pyruvate-Lyase (Amino-Accepting; Anthranilate-Forming) (EC 4.1.3.27), encoded by bxe:Bxe_A0954.

Genes: aarg:Aargi30884_23480, puv:PUV_21100, aarg:Aargi30884_05860, ptp:RCA23_c30470, aarg:Aargi30884_05940, absi:A9CBEGH2_07250, fpla:A4U99_01790, mdv:C5Q96_00430, erb:A4V01_01510, jar:G7057_06415, aarg:Aargi30884_29180, aarg:Aargi30884_23500, aarg:Aargi30884_23470, daa:AKL17_1428, smaf:D781_4181, bagr:BA6348_04230, bxe:Bxe_A0954, aarg:Aargi30884_05950, aarg:Aargi30884_23460, aarg:Aargi30884_23440, absi:A9CBEGH2_20930